Organism: Methylobacterium terricola. Proteins placed by automatic annotation (unreviewed entries).

Member: 3-hydroxyacyl-CoA dehydrogenase (EC 1.1.1.35). Genes: FF100_28830 (A0A5C4LAZ0), FF100_02860 (A0A5C4LN03)
  a (3S)-3-hydroxyacyl-CoA + NAD(+) = a 3-oxoacyl-CoA + NADH + H(+) [RHEA:22432]

Pathway: fatty acid beta-oxidation (lipid metabolism) in Methylobacterium terricola.
